Tetrahydrofolylpolyglutamate biosynthesis in Acrocephalus arundinaceus

Class: Cofactor biosynthesis. Proteins placed by automatic annotation (unreviewed entries).

Member: tetrahydrofolate synthase (EC 6.3.2.17). Genes: Fpgs (ACRARU_R09490, A0A7K7PCB0)
  (6S)-5,6,7,8-tetrahydrofolyl-(gamma-L-Glu)(n) + L-glutamate + ATP = (6S)-5,6,7,8-tetrahydrofolyl-(gamma-L-Glu)(n+1) + ADP + phosphate + H(+) [RHEA:10580]
